Organism: Eucalyptus grandis
Source: MapMan bin assignment (PLAZA 5.0)

Genes assigned to this bin (2):
- LOC104422712 (uncharacterized protein YciO)
- LOC104432869 (yrdC domain-containing protein, mitochondrial)

MapMan bin: RNA processing > RNA modification > N6-threonylcarbamoylation > threonylcarbamoyl-AMP synthase (SUA5)
Identifier: 16.5.2.1
Parent bin: RNA processing > RNA modification > N6-threonylcarbamoylation
